Ctnnbip1
Organism: Mus musculus (translated from human by orthology)
Evidence: text mining, prediction, high-throughput screens or automatic expansion of pathway diagrams; not curated as such by hand
Identifier: Q9JJN6
Protein name: Beta-catenin-interacting protein 1

Text-mined or predicted regulation:
- Hnf4a (Hepatocyte nuclear factor 4-alpha) induces transcription of Ctnnbip1 [ExTRI, PAZAR, DoRothEA confidence D; PMID 14613891, 21646355]
- Ctcf (Transcriptional repressor CTCF) regulates transcription of Ctnnbip1 [PAZAR, DoRothEA confidence D; PMID 21795385]
- Ets1 (Protein C-ets-1) regulates transcription of Ctnnbip1 [PAZAR, DoRothEA confidence D; PMID 20019798]
- Tal1 (T-cell acute lymphocytic leukemia protein 1 homolog) regulates transcription of Ctnnbip1 [PAZAR, DoRothEA confidence D; PMID 21795385]
- Transcription factors without a cited paper, each regulates transcription of Ctnnbip1: Egr1, Esr1, Fos, Foxa1, Stat1, Tfap2c, Vdr, Znf263 [PAZAR, DoRothEA confidence D]; Elf3, Grhl2 [ARACNe-GTEx, ReMap, DoRothEA confidence C]; Hsf1, Prdm14, Rara, Snai2, Srf, Tp63, Tp73, Znf750 [ReMap, DoRothEA confidence D]; Klf6 [HOCOMOCO, ReMap, DoRothEA confidence C]